# Protein modification > phosphorylation > protein serine/threonine phosphatase superfamily > PPM/PP2C Mn/Mg-dependent phosphatase families > clade F phosphatase

Organism: Allium sativum
Source: MapMan bin assignment (PLAZA 5.0)

Genes assigned to this bin (6):
- Asa1G04239
- Asa4G02281
- Asa6G00571
- Asa6G06323
- Asa7G04046
- Asa8G01626

Identifier: 18.4.25.2.6
Parent bin: Protein modification > phosphorylation > protein serine/threonine phosphatase superfamily > PPM/PP2C Mn/Mg-dependent phosphatase families
